CTP biosynthesis via de novo pathway in Enteractinococcus coprophilus

Class: Pyrimidine metabolism. Proteins placed by automatic annotation (unreviewed entries).

Sub-pathway: UDP from UMP (UMPK route)
Step 1 of 1: UMP kinase (EC 2.7.4.22). Genes: pyrH (FB556_1634, A0A543AF19)
  UMP + ATP = UDP + ADP [RHEA:24400]
